Induction of autophagy and toll-like receptor signaling by graphene oxide
Organism: Sus scrofa. WikiPathways WP5336.
This pathway was inferred from Homo sapiens pathway WP5336.gpml (WP5336_r142096) with a 95.0% conversion rate.
Classified as: cytokine mediated signaling pathway; classic metabolic pathway

Graphene oxide has been found in the RAW264.7 to trigger a cytokine response and resulting autophagy. It was found to be mediated by  activation of TLR4 and TLR9, signalling MyD88, TRAF6, and NF-κB, resulting in cytokine expression. However, TLR signaling did not cause IFN-β expression nor IRF3 activation. The process also shows activation of Beclin 1 and LC3.

Steps of the pathway:
- Graphene oxide stimulates TLR4
- TLR4 leads to (TRAF6, MYD88)
- TLR4 leads to TRIF
- (TRAF6, MYD88) leads to [autophagy]
- (TRAF6, MYD88) leads to NFKB1
- NFKB1 leads to TNF [nucleus]
- NFKB1 leads to IFNG [nucleus]
- TRIF leads to [autophagy]
- Graphene oxide stimulates TLR9
- TLR9 leads to (TRAF6, MYD88)

Also drawn, without a connecting line: BECN1; MAP1LC3A; IRF3; IFNB1 [nucleus]

Gene products (11): IFNB1, IFNG, TNF, NFKB1, TRAF6, MYD88, TLR4, IRF3, TLR9, BECN1, MAP1LC3A

Small molecules: Graphene oxide (Wikidata Q95981922)

Linked pathways: autophagy
Notes on components:
- Graphene oxide: graphene oxide
- IFNG: ID annotation derived from the label.
- TNF: ID annotation derived from the label.
- NFKB1: ID annotation derived from the label.
- MAP1LC3A: Guess based on Wikipedia, which mentions this LC3 in the context of autophagy.
References:
- Chen GY et al. (2012) Simultaneous induction of autophagy and toll-like receptor signaling pathways by graphene oxide. Biomaterials. PMID 22704844